# vinblastine pharmacodynamics pathway

Organism: Sus scrofa
Source: Rat Genome Database Pathway Ontology annotations
Evidence codes: ISO sequence orthology

The pathway of vinblastine-target interaction and of the biochemical or physiological responses to drug. The drug interacts with tubulin and disrupts microtubules function, particularly those at the mitotic spindle. Genetic variations can cause differences in the response of the organism to the drug.

Genes annotated directly: ISO from SMPDB (10):
TP53 TUBA1B ABCC1 ABCB1 ABCC10 ABCC2 TUBB1 CDKN1A ABCC3 RALBP1

Identifier: PW:0001678
Parent terms: is a vinblastine drug pathway
